# Peptidoglycan biosynthesis - Corynebacterium humireducens
KEGG pathway chm00550
Organism: Corynebacterium humireducens (Prokaryotes > Bacteria > Actinomycetota > Corynebacterium)
Derived from the reference map by orthology, which does not show that the pathway is active here.
Class: Metabolism > Glycan biosynthesis and metabolism

Reactions
* UDP-N-acetyl-alpha-D-glucosamine => UDP-N-acetyl-3-(1-carboxyvinyl)-D-glucosamine. Phosphoenolpyruvate + UDP-N-acetyl-alpha-D-glucosamine <=> UDP-N-acetyl-3-(1-carboxyvinyl)-D-glucosamine + Orthophosphate (R00660, EC 2.5.1.7). Catalysed by UDP-N-acetylglucosamine 1-carboxyvinyltransferase: B842_10690.
* UDP-N-acetyl-3-(1-carboxyvinyl)-D-glucosamine => UDP-N-acetylmuramate. UDP-N-acetylmuramate + NAD+ <=> UDP-N-acetyl-3-(1-carboxyvinyl)-D-glucosamine + NADH + H+ (R03191, EC 1.3.1.98). Catalysed by UDP-N-acetylmuramate dehydrogenase: murB (B842_01330).
* UDP-N-acetylmuramate => UDP-N-acetylmuramoyl-L-alanine. ATP + UDP-N-acetylmuramate + L-Alanine <=> ADP + Orthophosphate + UDP-N-acetylmuramoyl-L-alanine (R03193, EC 6.3.2.8). Catalysed by UDP-N-acetylmuramate--alanine ligase: murC (B842_08725).
* UDP-N-acetylmuramoyl-L-alanine => UDP-N-acetylmuramoyl-L-alanyl-D-glutamate. ATP + UDP-N-acetylmuramoyl-L-alanine + D-Glutamate <=> ADP + Orthophosphate + UDP-N-acetylmuramoyl-L-alanyl-D-glutamate (R02783, EC 6.3.2.9). Catalysed by UDP-N-acetylmuramoylalanine--D-glutamate ligase: murD (B842_08740).
* UDP-N-acetylmuramoyl-L-alanyl-gamma-D-glutamyl-L-lysine + D-Alanyl-D-alanine => UDPMurNAc(oyl-L-Ala-D-gamma-Glu-L-Lys-D-Ala-D-Ala). ATP + UDP-N-acetylmuramoyl-L-alanyl-gamma-D-glutamyl-L-lysine + D-Alanyl-D-alanine <=> ADP + Orthophosphate + UDPMurNAc(oyl-L-Ala-D-gamma-Glu-L-Lys-D-Ala-D-Ala) (R04573, EC 6.3.2.10). Catalysed by UDP-N-acetylmuramoyl-tripeptide--D-alanyl-D-alanine ligase: B842_08750.
* UDPMurNAc(oyl-L-Ala-D-gamma-Glu-L-Lys-D-Ala-D-Ala) + di-trans,poly-cis-Undecaprenyl phosphate => MurAc(oyl-L-Ala-D-gamma-Glu-L-Lys-D-Ala-D-Ala)-diphospho-undecaprenol. UDPMurNAc(oyl-L-Ala-D-gamma-Glu-L-Lys-D-Ala-D-Ala) + di-trans,poly-cis-Undecaprenyl phosphate <=> UMP + MurAc(oyl-L-Ala-D-gamma-Glu-L-Lys-D-Ala-D-Ala)-diphospho-undecaprenol (R05629, EC 2.7.8.13). Catalysed by phospho-N-acetylmuramoyl-pentapeptide-transferase: mraY (B842_08745).
* MurAc(oyl-L-Ala-D-gamma-Glu-L-Lys-D-Ala-D-Ala)-diphospho-undecaprenol => Undecaprenyl-diphospho-N-acetylmuramoyl-(N-acetylglucosamine)-L-alanyl-gamma-D-glutamyl-L-lysyl-D-alanyl-D-alanine. MurAc(oyl-L-Ala-D-gamma-Glu-L-Lys-D-Ala-D-Ala)-diphospho-undecaprenol + UDP-N-acetyl-alpha-D-glucosamine <=> Undecaprenyl-diphospho-N-acetylmuramoyl-(N-acetylglucosamine)-L-alanyl-gamma-D-glutamyl-L-lysyl-D-alanyl-D-alanine + UDP (R05662, EC 2.4.1.227). Catalysed by UDP-N-acetylglucosamine--N-acetylmuramyl-(pentapeptide) pyrophosphoryl-undecaprenol N-acetylglucosamine transferase: murG (B842_08730).
* Undecaprenyl-diphospho-N-acetylmuramoyl-(N-acetylglucosamine)-L-alanyl-gamma-D-glutamyl-L-lysyl-D-alanyl-D-alanine => Undecaprenyl-diphospho-N-acetylmuramoyl-(N-acetylglucosamine)-L-alanyl-D-isoglutaminyl-L-lysyl-D-alanyl-D-alanine. ATP + Undecaprenyl-diphospho-N-acetylmuramoyl-(N-acetylglucosamine)-L-alanyl-gamma-D-glutamyl-L-lysyl-D-alanyl-D-alanine + Ammonia <=> ADP + Orthophosphate + Undecaprenyl-diphospho-N-acetylmuramoyl-(N-acetylglucosamine)-L-alanyl-D-isoglutaminyl-L-lysyl-D-alanyl-D-alanine (R05030, EC 6.3.5.13). Catalysed by lipid II isoglutaminyl synthase (glutamine-hydrolysing): B842_00885; lipid II isoglutaminyl synthase (glutamine-hydrolysing): B842_00890.
* UDP-N-acetylmuramoyl-L-alanyl-D-glutamate => UDP-N-acetylmuramoyl-L-alanyl-gamma-D-glutamyl-meso-2,6-diaminopimelate. ATP + UDP-N-acetylmuramoyl-L-alanyl-D-glutamate + meso-2,6-Diaminoheptanedioate <=> ADP + Orthophosphate + UDP-N-acetylmuramoyl-L-alanyl-gamma-D-glutamyl-meso-2,6-diaminopimelate (R02788, EC 6.3.2.13). Catalysed by UDP-N-acetylmuramoyl-L-alanyl-D-glutamate--2,6-diaminopimelate ligase: murE (B842_08755).
* UDP-N-acetylmuramoyl-L-alanyl-gamma-D-glutamyl-meso-2,6-diaminopimelate + D-Alanyl-D-alanine => UDP-N-acetylmuramoyl-L-alanyl-D-glutamyl-6-carboxy-L-lysyl-D-alanyl-D-alanine. ATP + UDP-N-acetylmuramoyl-L-alanyl-gamma-D-glutamyl-meso-2,6-diaminopimelate + D-Alanyl-D-alanine <=> ADP + Orthophosphate + UDP-N-acetylmuramoyl-L-alanyl-D-glutamyl-6-carboxy-L-lysyl-D-alanyl-D-alanine (R04617, EC 6.3.2.10). Catalysed by UDP-N-acetylmuramoyl-tripeptide--D-alanyl-D-alanine ligase: B842_08750.
* UDP-N-acetylmuramoyl-L-alanyl-D-glutamyl-6-carboxy-L-lysyl-D-alanyl-D-alanine + di-trans,poly-cis-Undecaprenyl phosphate => Undecaprenyl-diphospho-N-acetylmuramoyl-L-alanyl-D-glutamyl-meso-2,6-diaminopimeloyl-D-alanyl-D-alanine. UDP-N-acetylmuramoyl-L-alanyl-D-glutamyl-6-carboxy-L-lysyl-D-alanyl-D-alanine + di-trans,poly-cis-Undecaprenyl phosphate <=> UMP + Undecaprenyl-diphospho-N-acetylmuramoyl-L-alanyl-D-glutamyl-meso-2,6-diaminopimeloyl-D-alanyl-D-alanine (R05630, EC 2.7.8.13). Catalysed by phospho-N-acetylmuramoyl-pentapeptide-transferase: mraY.
* Undecaprenyl-diphospho-N-acetylmuramoyl-L-alanyl-D-glutamyl-meso-2,6-diaminopimeloyl-D-alanyl-D-alanine => Undecaprenyl-diphospho-N-acetylmuramoyl-(N-acetylglucosamine)-L-alanyl-D-glutamyl-meso-2,6-diaminopimeloyl-D-alanyl-D-alanine. Undecaprenyl-diphospho-N-acetylmuramoyl-L-alanyl-D-glutamyl-meso-2,6-diaminopimeloyl-D-alanyl-D-alanine + UDP-N-acetyl-alpha-D-glucosamine <=> Undecaprenyl-diphospho-N-acetylmuramoyl-(N-acetylglucosamine)-L-alanyl-D-glutamyl-meso-2,6-diaminopimeloyl-D-alanyl-D-alanine + UDP (R05032, EC 2.4.1.227). Catalysed by UDP-N-acetylglucosamine--N-acetylmuramyl-(pentapeptide) pyrophosphoryl-undecaprenol N-acetylglucosamine transferase: murG.
* UDP-N-acetyl-3-(1-carboxyvinyl)-D-glucosamine => UDP-N-acetylmuramate. UDP-N-acetylmuramate + NADP+ <=> UDP-N-acetyl-3-(1-carboxyvinyl)-D-glucosamine + NADPH + H+ (R03192, EC 1.3.1.98). Catalysed by UDP-N-acetylmuramate dehydrogenase: murB.
* D-Alanine <=> D-Alanyl-D-alanine. ATP + 2 D-Alanine <=> ADP + Orthophosphate + D-Alanyl-D-alanine (R01150, EC 6.3.2.4). Catalysed by D-alanine-D-alanine ligase: ddl (B842_05885).
* trans,trans-Farnesyl diphosphate => di-trans,poly-cis-Undecaprenyl diphosphate. trans,trans-Farnesyl diphosphate + 8 Isopentenyl diphosphate <=> di-trans,poly-cis-Undecaprenyl diphosphate + 8 Diphosphate (R06447, EC 2.5.1.31). Catalysed by undecaprenyl diphosphate synthase: B842_09430.
* di-trans,poly-cis-Undecaprenyl diphosphate => di-trans,poly-cis-Undecaprenyl phosphate. di-trans,poly-cis-Undecaprenyl diphosphate + H2O <=> di-trans,poly-cis-Undecaprenyl phosphate + Orthophosphate (R05627, EC 3.6.1.27). Catalysed by undecaprenyl-diphosphatase: B842_06780.

Other genes on the map
* B842_00145: cell division protein [K03588; EC 2.4.99.28]
* B842_08735: cell division protein [K03588; EC 2.4.99.28]
* B842_08760: penicillin-binding protein [K03587; EC 3.4.16.4]
* B842_00140: hypothetical protein [K05364]
* B842_02420: D-alanyl-D-alanine carboxypeptidase [K07258; EC 3.4.16.4]
* B842_11285: D-alanyl-D-alanine carboxypeptidase [K07259; EC 3.4.16.4, 3.4.21.-]
